Organism: Callithrix jacchus

Ligands in cell-cell communication lists:
- CTHRC1: listed by ConnectomeDB2025; inferred from the human pair; PMID 18606138
- SMOC2: listed by ConnectomeDB2025; inferred from the human pair; PMID 30594556
- WNT1: listed by ConnectomeDB2025; inferred from the human pair; PMID 24873871
- WNT10B: listed by ConnectomeDB2025; inferred from the human pair; PMID 24873871, 30594556, 33497493
- WNT11: listed by ConnectomeDB2025; inferred from the human pair; PMID 29717114
- WNT2 (Protein Wnt-2): listed by ConnectomeDB2025; inferred from the human pair; PMID 24873871
- WNT2B: listed by ConnectomeDB2025; inferred from the human pair; PMID 39229119
- WNT3A: listed by ConnectomeDB2025; inferred from the human pair; PMID 21128903, 21665003, 24873871, 30594556
- WNT4: listed by ConnectomeDB2025; inferred from the human pair; PMID 15265686, 21541287, 24873871, 31216173
- WNT5A: listed by ConnectomeDB2025; inferred from the human pair; PMID 21665003, 24873871, 39174501
- WNT7A (Protein Wnt-7a): listed by ConnectomeDB2025; inferred from the human pair; PMID 24873871
- WNT9B: listed by ConnectomeDB2025; inferred from the human pair; PMID 24873871

Receptor: FZD6